Path2Models BMID000000142644: Starch and sucrose metabolism
Organism: Cycloclasticus sp. (strain P1)
5 reactions and 5 genes.
The model assigns no subsystems; reactions are grouped by the KEGG pathway of their KEGG reaction, so a group may be only a fragment of its pathway. Arrows are two-way because the pipeline did not curate directions.

1. alpha-D-Glucose 6-phosphate ketol-isomerase, EC 5.3.1.9
   beta-D-fructofuranose 6-phosphate(2-) ⇌ alpha-D-glucose 6-phosphate(2-)  (intracellular)
   Genes: Q91_1972

2. alpha-D-Glucose 1-phosphate 1,6-phosphomutase, EC 5.4.2.10, 5.4.2.2, 5.4.2.5, 5.4.2.6, 5.4.2.8
   alpha-D-glucose 6-phosphate(2-) ⇌ alpha-D-glucose 1-phosphate(2-)  (intracellular)
   Genes: Q91_1911

3. UTP:alpha-D-glucose-1-phosphate uridylyltransferase, EC 2.7.7.9
   H(+) + diphosphate(3-) + UDP-D-glucose(2-) ⇌ H(+) + UTP (3-) + alpha-D-glucose 1-phosphate(2-)  (intracellular)
   Genes: Q91_1973

4. UDP-glucose glucophosphohydrolase, EC 3.6.1.45, 3.6.1.8, 3.6.1.9
   H2O + UDP-D-glucose(2-) ⇌ 2 H(+) + UMP(2-) + alpha-D-glucose 1-phosphate(2-)  (intracellular)
   Genes: Q91_1352

5. UDP-glucose:NAD+ 6-oxidoreductase, EC 1.1.1.22
   H2O + UDP-D-glucose(2-) + 2 NAD(+) ⇌ 3 H(+) + 2 NADH(2-) + UDP-alpha-D-glucuronate(3-)  (intracellular)
   Genes: Q91_2184